LPS lipid A biosynthesis in Polaribacter pectinis

Class: Bacterial outer membrane biogenesis. Proteins placed by automatic annotation (unreviewed entries).

Member: UDP-3-O-(3-hydroxymyristoyl)glucosamine N-acyltransferase (EC 2.3.1.191). Genes: lpxD (H9W90_07175, A0A7G9LE34)
  a UDP-3-O-[(3R)-3-hydroxyacyl]-alpha-D-glucosamine + a (3R)-hydroxyacyl-[ACP] = a UDP-2-N,3-O-bis[(3R)-3-hydroxyacyl]-alpha-D-glucosamine + holo-[ACP] + H(+) [RHEA:53836]
